Urea cycle in Anaerotruncus colihominis ERR2221105
Subsystem of AGORA2 Anaerotruncus colihominis ERR2221105, a genome-scale metabolic model of Anaerotruncus colihominis ERR2221105, version 2.01. It holds 5 reactions and 6 genes.

1. N-acetylglutamate synthase (ACGS), EC 2.3.1.1
   Acetyl-CoA + L-glutamate -> N-acetyl-L-glutamate(2-) + CoA + H+  (cytosol)
   Genes: ERR2221105.contigs.RAST.CDS.3169
   MetaNetX MNXR30582

2. Acetylornithine deacetylase, reversible (ACODAr), EC 3.5.1.14, 3.5.1.16
   N(2)-acetyl-L-ornithine + H2O <-> Acetate + Ornithine  (cytosol)
   Genes: ERR2221105.contigs.RAST.CDS.2833 or ERR2221105.contigs.RAST.CDS.529
   MetaNetX MNXR30607

3. ornithine carbamoyltransferase (OCBT), EC 2.1.3.3
   Carbamoyl phosphate + Ornithine <-> L-citrulline + H+ + phosphate  (cytosol)
   Genes: ERR2221105.contigs.RAST.CDS.530 or ERR2221105.contigs.RAST.CDS.3166
   MetaNetX MNXR51003

4. N-acetyl-g-glutamyl-phosphate reductase (AGPR), EC 1.2.1.38
   2-acetamido-5-oxopentanoate + NADP+ + phosphate <-> N-acetyl-L-gamma-glutamyl phosphate(3-) + H+ + NADPH  (cytosol)
   Genes: ERR2221105.contigs.RAST.CDS.3170
   MetaNetX MNXR571

5. L-Glutamate 5-Semialdehyde Dehydratase (Spontaneous) (G5SADs)
   L-Glutamate 5-semialdehyde -> 1-Pyrroline-5-carboxylate + H2O + H+  (cytosol)
   Rhea 28237; KEGG R03314; MetaNetX MNXR99897